Gut microbiome atlas model msp_1526: Glycerophospholipid metabolism
Organism: unclassified Succinatimonas (metagenomic species pangenome msp_1526)
9 reactions.
The model file names no subsystems; reactions are grouped by the subsystem or pathway that their identifiers have in BiGG, VMH, KEGG or MetaCyc, so a group may be only a fragment of its pathway.

reaction | equation | compartment | EC | gene rule | PMID
sn-Glycerol-3-phosphate:NAD+ 2-oxidoreductase | NADH + H+ + Glycerone-phosphate => NAD + Glycerol-3-phosphate | cytosol | 1.1.1.8, 1.1.1.94, 1.1.1.261 | - | -
sn-Glycero-3-phosphocholine glycerophosphohydrolase | H2O + Glycerophosphocholine => Glycerol-3-phosphate + Choline | cytosol | 3.1.4.2, 3.1.4.46 | - | -
sn-Glycero-3-phosphoethanolamine glycerophosphohydrolase | H2O + Glycerophosphoethanolamine => Glycerol-3-phosphate + Aminoethanol | cytosol | 3.1.4.2, 3.1.4.46 | - | -
CTP:phosphatidate cytidyltransferase | CTP + 1,2-diacyl-sn-glycerol 3-phosphate <=> PPi + CDP-diacylglycerol | cytosol | 2.7.7.41 | - | -
Phsophatidyl-L-serine carboxy-lyase | H+ + ps_BS => CO2 + Phosphatidylethanolamine | cytosol | 4.1.1.65 | - | -
cardiolipin synthase | 2 Phosphatidylglycerol <=> Glycerol + Cardiolipin | cytosol | 2.7.8.- | - | -
S-Adenosyl-L-methionine:ethanolamine-phosphate N-methyltransferase | S-Adenosyl-L-methionine + Phosphoethanolamine => S-Adenosyl-homocysteine + H+ + N-Methylethanolamine phosphate | cytosol | 2.1.1.103 | - | -
S-Adenosyl-L-methionine:phosphodimethylethanolamine | S-Adenosyl-homocysteine + H+ + Phosphocholine => S-Adenosyl-L-methionine + Phosphodimethylethanolamine | cytosol | 2.1.1.103 | - | -
S-Adenosyl-L-methionine:methylethanolamine phosphate | S-Adenosyl-L-methionine + N-Methylethanolamine phosphate => S-Adenosyl-homocysteine + H+ + Phosphodimethylethanolamine | cytosol | 2.1.1.103 | - | -